Protein modification > phosphorylation > STE protein kinase superfamily > protein kinase (MAPKK)
Eucalyptus grandis, MapMan bin assignment (PLAZA 5.0)

Identifier: 18.4.2.1
Parent bin: Protein modification > phosphorylation > STE protein kinase superfamily

Genes assigned to this bin (6):
LOC104445937 LOC104419227 LOC104438209 LOC104456362 LOC104425852 Eucgr.C00849
